Hydrogen sulfide biosynthesis in Paenibacillus pinisoli

Class: Sulfur metabolism. Proteins placed by automatic annotation (unreviewed entries).

Sub-pathway: sulfite from sulfate
Step 1 of 3: sulfate adenylyltransferase (EC 2.7.7.4). Genes: sat (D3P09_26610, A0A3A6PKN0)
  sulfate + ATP + H(+) = adenosine 5'-phosphosulfate + diphosphate [RHEA:18133]

Sub-pathway: hydrogen sulfide from sulfite (NADPH route)
Step 1 of 1: assimilatory sulfite reductase (NADPH) (EC 1.8.1.2). Genes: cysI (D3P09_15370, A0A3A6PII2)
  hydrogen sulfide + 3 NADP(+) + 3 H2O = sulfite + 3 NADPH + 4 H(+) [RHEA:13801]
